# Arginine biosynthesis - Sebaldella termitidis
KEGG pathway str00220
Organism: Sebaldella termitidis (Prokaryotes > Bacteria > Fusobacteriota > Sebaldella)
The steps and any description are KEGG's general ones. This genome's genes are matched to them by orthology.
Class: Metabolism > Amino acid metabolism

Ornithine biosynthesis, glutamate => ornithine (module M00028, complete in this genome)
1) L-Glutamate => N-Acetyl-L-glutamate. Acetyl-CoA + L-Glutamate <=> CoA + N-Acetyl-L-glutamate (R00259, EC 2.3.1.1). Catalysed by glutamate N-acetyltransferase / amino-acid N-acetyltransferase: Sterm_1905.
2) N-Acetyl-L-glutamate => N-Acetyl-L-glutamate 5-phosphate. ATP + N-Acetyl-L-glutamate <=> ADP + N-Acetyl-L-glutamate 5-phosphate (R02649, EC 2.7.2.8). Catalysed by acetylglutamate kinase: Sterm_1906.
3) N-Acetyl-L-glutamate 5-phosphate => N-Acetyl-L-glutamate 5-semialdehyde. N-Acetyl-L-glutamate 5-semialdehyde + Orthophosphate + NADP+ <=> N-Acetyl-L-glutamate 5-phosphate + NADPH + H+ (R03443, EC 1.2.1.38). Catalysed by N-acetyl-gamma-glutamyl-phosphate reductase: Sterm_1903.
4) N-Acetyl-L-glutamate 5-semialdehyde => N-Acetylornithine. N-Acetylornithine + 2-Oxoglutarate <=> N-Acetyl-L-glutamate 5-semialdehyde + L-Glutamate (R02283, EC 2.6.1.11). Catalysed by acetylornithine/N-succinyldiaminopimelate aminotransferase: Sterm_1907.
5) N-Acetylornithine => L-Ornithine. N-Acetylornithine + H2O <=> Acetate + L-Ornithine (R00669, EC 3.5.1.16). Catalysed by acetylornithine deacetylase: Sterm_3625. Alternatively: N-Acetylornithine + L-Glutamate <=> L-Ornithine + N-Acetyl-L-glutamate (R02282, EC 2.3.1.35). Catalysed by glutamate N-acetyltransferase / amino-acid N-acetyltransferase: Sterm_1905.

Arginine biosynthesis, ornithine => arginine (module M00844, complete in this genome)
1) Carbamoyl phosphate + L-Ornithine => L-Citrulline. Carbamoyl phosphate + L-Ornithine <=> Orthophosphate + L-Citrulline (R01398, EC 2.1.3.3). Catalysed by ornithine carbamoyltransferase: Sterm_1908.
2) L-Citrulline + L-Aspartate => N-(L-Arginino)succinate. ATP + L-Citrulline + L-Aspartate <=> AMP + Diphosphate + N-(L-Arginino)succinate (R01954, EC 6.3.4.5). Catalysed by argininosuccinate synthase: Sterm_2270.
3) N-(L-Arginino)succinate => L-Arginine + Fumarate. N-(L-Arginino)succinate <=> Fumarate + L-Arginine (R01086, EC 4.3.2.1). Catalysed by argininosuccinate lyase: Sterm_2269.

Ornithine-ammonia cycle (module M00978, partly present)
1) Ammonia => L-Glutamine. ATP + L-Glutamate + Ammonia <=> ADP + Orthophosphate + L-Glutamine (R00253, EC 6.3.1.2). Catalysed by glutamine synthetase: Sterm_2341.
2) L-Glutamine => Carbamoyl phosphate. 2 ATP + L-Glutamine + HCO3- + H2O <=> 2 ADP + Orthophosphate + L-Glutamate + Carbamoyl phosphate (R00575, EC 6.3.5.5). Catalysed by carbamoyl-phosphate synthase large subunit: Sterm_2669; carbamoyl-phosphate synthase small subunit: Sterm_2670.
3) Carbamoyl phosphate => L-Citrulline. Reaction R01398 (Sterm_1908), as in step 1 of module M00844.
4) L-Citrulline => N-(L-Arginino)succinate. Reaction R01954 (Sterm_2270), as in step 2 of module M00844.
5) N-(L-Arginino)succinate => L-Arginine. Reaction R01086 (Sterm_2269), as in step 3 of module M00844.
6) L-Arginine => CO2 + Ammonia. Reaction R13308. No gene is listed for this step.

Further reactions
  N-Acetyl-L-citrulline => L-Citrulline. N-Acetyl-L-citrulline + H2O <=> Acetate + L-Citrulline (R09107, EC 3.5.1.16). Catalysed by acetylornithine deacetylase: Sterm_3625.
  Ammonia <=> Carbamoyl phosphate. ATP + Ammonia + HCO3- <=> ADP + Carbamoyl phosphate + H2O (R00150, EC 2.7.2.2). Catalysed by carbamate kinase: Sterm_0787, Sterm_1665, Sterm_3444.
  L-Glutamate <=> Ammonia. L-Glutamate + NADP+ + H2O <=> 2-Oxoglutarate + Ammonia + NADPH + H+ (R00248, EC 1.4.1.4). Catalysed by glutamate dehydrogenase (NADP+): Sterm_0271.
  L-Glutamine => Ammonia. L-Glutamine + H2O <=> L-Glutamate + Ammonia (R00256, EC 6.3.5.5). Catalysed by carbamoyl-phosphate synthase large subunit: Sterm_2669; carbamoyl-phosphate synthase small subunit: Sterm_2670.
  2-Oxoglutarate => L-Glutamate. L-Aspartate + 2-Oxoglutarate <=> Oxaloacetate + L-Glutamate (R00355, EC 2.6.1.1). Catalysed by aspartate aminotransferase: Sterm_2238.

Modules complete in this genome
  Ornithine biosynthesis, glutamate => ornithine (M00028)
  Arginine biosynthesis, ornithine => arginine (M00844)
